D-alanine biosynthesis in Paraflavitalea soli

Class: Amino-acid biosynthesis. Proteins placed by automatic annotation (unreviewed entries).

Sub-pathway: D-alanine from L-alanine
Step 1 of 1: alanine racemase (EC 5.1.1.1). Genes: D3H65_26520 (A0A3B7MVS6)
  L-alanine = D-alanine [RHEA:20249]
